Pathway: Autophagy - other - Typha angustifolia (narrow-leaf cattail)
KEGG pathway tang04136
Organism: Typha angustifolia (narrow-leaf cattail) (Eukaryotes > Plants > Monocots > Cattail family)
Derived from the reference map by orthology, which does not show that the pathway is active here.
Only part of this genome's gene assignments is listed here.
Class: Cellular Processes > Transport and catabolism

Autophagy is a degradative pathway for the removal of cytoplasmic materials in eukaryotic cells, and is characterized by the formation of a double-membrane structure called the autophagosome, either in a housekeeping capacity or during stress and senescence. The process of autophagy could be divided into several stages: induction, vesicle nucleation, elongation and closure, and fusion and digestion. Most essential autophagic machineries are conserved throughout eukaryotes (see map04140 for animals and map04138 for fungi). This map is for other eukaryotes including plants and protists, where autophagy related genes (ATGs) play similar roles in the life cycle. However, autophagy has been relatively less studied in lower eukaryotes.

[Interactions and regulation (reference wiring, genes placed by orthology)]
  140775527 [RAPTOR] binds 140765116 [MTOR].
  140765116 [MTOR] binds 140763417 [MLST8].
  The complex of 140775527 [RAPTOR] + 140765116 [MTOR] + 140763417 [MLST8] inhibits the complex of 140766088 [ULK2] + 140758051 [ATG13] group (140758051 [ATG13], 140762778 [ATG13], 140767839 [ATG13], 140780167 [ATG13]) + 140766642 [ATG11] by phosphorylation.
  The complex of 140775527 [RAPTOR] + 140765116 [MTOR] + 140763417 [MLST8] activates 140766306 [IGBP1].
  140766306 [IGBP1] activates 140759453 [PPP2C]/140759456 [PPP2C].
  140759453 [PPP2C]/140759456 [PPP2C] inhibits the complex of 140766088 [ULK2] + 140758051 [ATG13] group + 140766642 [ATG11] by dephosphorylation.
  140766088 [ULK2] activates 140758051 [ATG13] group.
  140758051 [ATG13] group binds 140766642 [ATG11].
  140768785 [PIK3C3] activates 1-Phosphatidyl-D-myo-inositol by phosphorylation.
  140758149 [ATG10L] activates 140777756 [ATG12].
  140771029 [ATG5] binds 140777756 [ATG12].
  140758462 [ATG16L1] binds the complex of 140777756 [ATG12] + 140771029 [ATG5].
  The complex of 140758462 [ATG16L1] + 140777756 [ATG12] + 140771029 [ATG5] indirectly activates 140762610 [GABARAP] group (140762610 [GABARAP], 140762973 [GABARAP], 140764799 [GABARAP], 140769135 [GABARAP], 140770806 [GABARAP], 140772293 [GABARAP], 140775763 [GABARAP]).
  The complex of 140758462 [ATG16L1] + 140777756 [ATG12] + 140771029 [ATG5] activates 140767760 [ATG3].
  140767760 [ATG3] activates 140762610 [GABARAP] group.
  140774259 [ATG4] activates 140762610 [GABARAP] group.
  140774259 [ATG4] inhibits the complex of 140762610 [GABARAP] group + Phosphatidylethanolamine.
  140760024 [ATG7] activates 140777756 [ATG12] and 140762610 [GABARAP] group.

[Genes]
  140768785: phosphatidylinositol 3-kinase [K00914; EC 2.7.1.137]
  140759453: serine/threonine-protein phosphatase PP2A-2 catalytic subunit [K04382; EC 3.1.3.16]
  140759456: serine/threonine-protein phosphatase PP2A-2 catalytic subunit-like [K04382; EC 3.1.3.16]
  140765116: serine/threonine-protein kinase mTOR [K07203; EC 2.7.11.1]
  140775527: regulatory associated protein of mTOR [K07204]
  140763417: target of rapamycin complex subunit LST8 [K08266]
  140766088: serine/threonine-protein kinase ATG1c [K08269; EC 2.7.11.1]
  140766642: autophagy-related protein 11 [K08330]
  140758051: autophagy-related protein 13B [K08331]
  140762778: autophagy-related protein 13A-like [K08331]
  140767839: autophagy-related protein 13A-like isoform X1 [K08331]
  140780167: autophagy-related protein 13b-like isoform X1 [K08331]
  140777347: phosphoinositide-3-kinase, regulatory subunit 4 [K08333; EC 2.7.11.1]
  140758810: beclin-1-like protein [K08334]
  140777756: ubiquitin-like protein ATG12 isoform X1 [K08336]
  140760024: ubiquitin-like modifier-activating enzyme atg7 [K08337]
  140771029: autophagy protein 5 [K08339]
  140762610: autophagy-related protein 8f-like [K08341]
  140762973: autophagy-related protein 8C-like [K08341]
  140764799: autophagy-related protein 8f-like [K08341]
  140769135: autophagy-related protein 8F [K08341]
  140770806: autophagy-related protein 8C-like [K08341]
  140772293: autophagy-related protein 8C-like [K08341]
  140775763: autophagy-related protein 8i-like [K08341]
  140774259: cysteine protease ATG4B-like isoform X1 [K08342; EC 3.4.22.-]
  140767760: autophagy-related protein 3 [K08343]
  140766306: immunoglobulin-binding protein 1 [K17606]
  140758149: ubiquitin-like-conjugating enzyme ATG10 isoform X1 [K17888]
  140758462: autophagy-related protein 16 [K17890]
  140759981: autophagy-related protein 2 [K17906]
  140761174: autophagy-related protein 9 [K17907]
  140760514: autophagy-related protein 18b isoform X1 [K17908]
